Starch and sucrose metabolism in Delftia acidovorans CCUG 15835
Subsystem of AGORA2 Delftia acidovorans CCUG 15835, a genome-scale metabolic model of Delftia acidovorans CCUG 15835, version 2.01. It holds 8 reactions and 12 genes.

- cellobiose + H2O => 2 D-glucose in the cytosol. 1,4-beta-D-Glucan glucohydrolase (EC 3.2.1.21), encoded by HMPREF9702_RS25445.
- H2O + alpha-Methyl-D-glucoside <=> D-glucose + methanol in the cytosol. beta-glucosidase (methyl-alpha-D-glucoside) (EC 3.2.1.21), encoded by HMPREF9702_RS25445.
- H2O + beta-Methylglucoside <=> D-glucose + methanol in the cytosol. beta-glucosidase (EC 3.2.1.21), encoded by HMPREF9702_RS25445.
- 2 Sucrose <=> 1F-beta-D-Fructosylsucrose + D-glucose in the cytosol. Sucrose:sucrose 1F-beta-D-fructosyltransferase, encoded by WP_016450932.1 or WP_016454370.1 or HMPREF9702_RS18080 or WP_012206807.1 or HMPREF9702_RS00620.
- 3-Phospho-D-glyceroyl phosphate + D-Glucose 1-phosphate <=> 3-Phospho-D-glycerate + Alpha-D-Glucose 1,6-bisphosphate in the cytosol. 3 phospho D glyceroyl phosphate alpha D glucose 1 phosphate 6 phosphotransferase, encoded by WP_016451182.1 or HMPREF9702_RS02655.
- D-Glucose 6-phosphate + UDPglucose => H+ + alpha,alpha-Trehalose 6-phosphate + UDP in the cytosol. alpha,alpha-trehalose-phosphate synthase (UDP-forming) (EC 2.4.1.15), encoded by HMPREF9702_RS27935.
- H2O + alpha,alpha-Trehalose 6-phosphate => phosphate + Trehalose in the cytosol. trehalose-phosphatase (EC 3.1.3.12), encoded by HMPREF9702_RS27930.
- Trehalose <=> Maltose in the cytosol. maltose trehalose isomerase (EC 5.4.99.16), encoded by HMPREF9702_RS07730 or WP_016446051.1.